A KEGG organism pathway
Organism: Burkholderia mayonis (Prokaryotes > Bacteria > Betaproteobacteria > Burkholderia)
Derived from the reference map by orthology, which does not show that the pathway is active here.

[Interactions and regulation (reference wiring, genes placed by orthology)]
* WS70_03465 [lasR]/WS70_18955 [lasR] induces expression of WS70_19845 [pqsE], WS70_02445 [trpE], WS70_02440 [trpG] and WS70_21840 [rhlI].
* WS70_03465 [lasR]/WS70_18955 [lasR] acts indirectly on WS70_20385 [lasA].
* WS70_21840 [rhlI] is linked to WS70_21850 [solR] via N-Octanoyl-L-homoserine lactone.
* WS70_21850 [solR] induces expression of WS70_21840 [rhlI], WS70_25095 [cciI] and WS70_25085 [cciR].
* WS70_21850 [solR] acts indirectly on WS70_28020 [zmpA] and WS70_20305 [zmpB].
* WS70_25095 [cciI] is linked to WS70_25085 [cciR] via N-Hexanoyl-L-homoserine lactone.
* WS70_25085 [cciR] represses expression of WS70_21840 [rhlI], WS70_25095 [cciI] and WS70_25085 [cciR].
* WS70_25085 [cciR] acts indirectly on WS70_28020 [zmpA] and WS70_20305 [zmpB].
* WS70_04405 [crp] induces expression of WS70_04130 [zur].
* WS70_21850 [solR] induces expression of WS70_11390 [qsmR].
* WS70_11390 [qsmR] induces expression of WS70_01015 [flhC] and WS70_01010 [flhD]/WS70_03855 [flhD].

[Genes]
* WS70_09205: RNA-binding protein hfq [K03666]
* WS70_09665: RNA-binding protein hfq [K03666]
* WS70_03465: LuxR family transcriptional regulator [K18304]
* WS70_18955: LuxR family transcriptional regulator [K18304]
* WS70_02445: anthranilate synthase [K01657; EC 4.1.3.27]
* WS70_02440: anthranilate synthase subunit II [K01658; EC 4.1.3.27]
* WS70_19845: MBL fold metallo-hydrolase [K20257; EC 3.1.2.32]
* WS70_21840: acyl-homoserine-lactone synthase [K13061; EC 2.3.1.184]
* WS70_20190: MFS transporter [K18100; EC 2.4.1.-]
* WS70_24545: MFS transporter [K18100; EC 2.4.1.-]
* WS70_20195: glycosyl transferase family 1 [K18101; EC 2.4.1.-]
* WS70_24540: glycosyl transferase family 1 [K18101; EC 2.4.1.-]
* WS70_13670: rhamnosyl transferase [K12990; EC 2.4.1.-]
* WS70_20205: rhamnosyltransferase [K12990; EC 2.4.1.-]
* WS70_24525: rhamnosyltransferase [K12990; EC 2.4.1.-]
* WS70_20385: LasA protease [K08642; EC 3.4.24.-]
* WS70_27175: phenazine biosynthesis protein [K20260]
* WS70_01295: phospho-2-dehydro-3-deoxyheptonate aldolase [K01626; EC 2.5.1.54]
* WS70_03515: phospho-2-dehydro-3-deoxyheptonate aldolase [K01626; EC 2.5.1.54]
* WS70_08495: phospho-2-dehydro-3-deoxyheptonate aldolase [K01626; EC 2.5.1.54]
* WS70_24220: phospho-2-dehydro-3-deoxyheptonate aldolase [K01626; EC 2.5.1.54]
* WS70_27205: phospho-2-dehydro-3-deoxyheptonate aldolase [K01626; EC 2.5.1.54]
* WS70_27180: isochorismatase [K20261; EC 3.3.2.15]
* WS70_27185: anthranilate synthase [K13063; EC 2.6.1.86]
* WS70_27190: phenazine biosynthesis protein [K06998; EC 5.3.3.17]
* WS70_27195: phenazine biosynthesis protein [K20262; EC 1.10.3.16]
* WS70_01010: transcriptional regulator [K02403]
* WS70_03855: transcriptional regulator [K02403]
* WS70_01015: transcriptional regulator [K02402]
* WS70_06500: hypothetical protein [K11007]
* WS70_11935: two-component system response regulator [K07667]
* WS70_12935: two-component system response regulator [K07667]
* WS70_11195: ABC transporter substrate-binding protein [K02055]
* WS70_18645: iron ABC transporter substrate-binding protein [K02055]
* WS70_26100: spermidine/putrescine ABC transporter substrate-binding protein [K02055]
* WS70_11200: ABC transporter permease [K02053]
* WS70_11210: ABC transporter permease [K02053]
* WS70_18635: ABC transporter permease [K02053]
* WS70_18650: ABC transporter permease [K02053]
* WS70_22805: hypothetical protein [K02053]
* WS70_26090: polyamine ABC transporter permease [K02053]
* WS70_26095: polyamine ABC transporter substrate-binding protein [K02054]
* WS70_11215: ABC transporter ATP-binding protein [K02052]
* WS70_18640: ABC transporter ATP-binding protein [K02052]
* WS70_26105: Fe3+/spermidine/putrescine ABC transporter ATP-binding protein [K02052]
* WS70_00155: branched-chain amino acid ABC transporter substrate-binding protein [K01999]
* WS70_00485: ABC transporter permease [K01999]
* WS70_00500: branched-chain amino acid ABC transporter substrate-binding protein [K01999]
* WS70_00505: branched-chain amino acid ABC transporter substrate-binding protein [K01999]
* WS70_00625: branched chain amino acid ABC transporter substrate-binding protein [K01999]
* WS70_01150: branched chain amino acid ABC transporter substrate-binding protein [K01999]
* WS70_05690: branched chain amino acid ABC transporter substrate-binding protein [K01999]
* WS70_11755: ABC transporter permease [K01999]
* WS70_20360: branched chain amino acid ABC transporter substrate-binding protein [K01999]
* WS70_21290: branched chain amino acid ABC transporter substrate-binding protein [K01999]
* WS70_21680: branched chain amino acid ABC transporter substrate-binding protein [K01999]
* WS70_00160: branched-chain amino acid ABC transporter permease [K01997]
* WS70_00490: ABC transporter permease [K01997]
* WS70_00510: ABC transporter permease [K01997]
* WS70_04645: ABC transporter permease [K01997]
* WS70_10210: ABC transporter permease [K01997]
* WS70_20365: branched-chain amino acid transporter permease subunit LivH [K01997]
* WS70_00165: ABC transporter permease [K01998]
* WS70_00495: ABC transporter permease [K01998]
* WS70_00515: hypothetical protein [K01995]
* WS70_04650: ABC transporter ATP-binding protein [K01998]
* WS70_10205: branched-chain amino acid ABC transporter permease [K01995]
* livM (WS70_20370): branched-chain amino acid ABC transporter permease [K01998]
* WS70_00170: branched-chain amino acid ABC transporter ATP-binding protein [K01995]
* WS70_00475: ABC transporter ATP-binding protein [K01995]
* WS70_04655: ABC transporter ATP-binding protein [K01995]
* livG (WS70_20375): ABC transporter ATP-binding protein [K01995]
* WS70_00175: ABC transporter ATP-binding protein [K01996]
* WS70_00480: ABC transporter ATP-binding protein [K01996]
* WS70_00520: ABC transporter ATP-binding protein [K01996]
* WS70_04660: ABC transporter ATP-binding protein [K01996]
* WS70_10200: ABC transporter ATP-binding protein [K01996]
* livF (WS70_20380): ABC transporter ATP-binding protein [K01996]
* WS70_21850: LuxR family transcriptional regulator [K19666]
* WS70_25095: N-acyl homoserine lactone synthase [K20250; EC 2.3.1.184]
* WS70_25085: LuxR family transcriptional regulator [K19731]
* WS70_28020: peptidase M4 [K20273]
* WS70_20305: peptidase [K20274]
* WS70_02540: long-chain fatty acid--CoA ligase [K01897; EC 6.2.1.3]
* WS70_04310: AMP-binding protein [K01897; EC 6.2.1.3]
* WS70_09650: long-chain fatty acid--CoA ligase [K01897; EC 6.2.1.3]
* WS70_27700: AMP-binding acetyl-CoA synthetase [K01897; EC 6.2.1.3]
* WS70_04405: Crp/Fnr family transcriptional regulator [K10914]
* WS70_04130: Fur family transcriptional regulator [K09823]
* WS70_11390: IclR family transcriptional regulator [K20329]
* WS70_21830: GTP cyclohydrolase [K01497; EC 3.5.4.25]
* WS70_23200: GTP cyclohydrolase [K01497; EC 3.5.4.25]
* WS70_23205: hypothetical protein [K20332]
* WS70_23215: serine/threonine protein kinase [K20333]
* WS70_13180: diaminohydroxyphosphoribosylaminopyrimidine deaminase [K11752; EC 3.5.4.26, 1.1.1.193]
* WS70_23185: hemolysin secretion protein D [K18306]
* WS70_23190: acriflavine resistance protein B [K18307]
* WS70_00300: RND transporter [K18139]
* WS70_04080: multidrug transporter [K18139]
* WS70_08040: multidrug transporter [K18139]
* WS70_09795: MarR family transcriptional regulator [K18139]
* WS70_10065: RND transporter [K18139]
* WS70_20515: RND transporter [K18139]
* WS70_20995: RND transporter [K18139]
* WS70_23195: multidrug transporter [K18139]
* WS70_27150: RND transporter [K18139]
* WS70_18190: peptide ABC transporter substrate-binding protein [K15580]
* oppB (WS70_18195): oligopeptide transporter permease [K15581]
* WS70_18200: peptide ABC transporter permease [K15582]
* oppD (WS70_18205): oligopeptide transporter ATP-binding component [K15583]
* WS70_18210: peptide ABC transporter ATP-binding protein [K10823]
* WS70_17945: ABC transporter substrate-binding protein [K02035]
* WS70_22250: ABC transporter substrate-binding protein [K02035]
* WS70_22275: ABC transporter substrate-binding protein [K02035]
* WS70_17950: ABC transporter permease [K02033]
* WS70_22245: peptide ABC transporter permease [K02033]
* WS70_17955: DNA-directed RNA polymerase subunit alpha [K02034]
* WS70_22240: D-ala-D-ala transporter subunit [K02034]
* WS70_17960: ABC transporter [K02031]
* WS70_22235: peptide ABC transporter ATP-binding protein [K02031]
* WS70_22230: ABC transporter [K02032]
* WS70_17215: insertase [K03217]
* WS70_22320: peptidase [K14645; EC 3.4.21.-]
* WS70_27445: peptidase [K14645; EC 3.4.21.-]
* WS70_01505: preprotein translocase subunit SecE [K03073]
* WS70_11730: preprotein translocase subunit SecG [K03075]
* secY (WS70_01675): preprotein translocase subunit SecY [K03076]
* WS70_03405: preprotein translocase subunit YajC [K03210]
* secA (WS70_02645): preprotein translocase subunit SecA [K03070; EC 7.4.2.8]
* WS70_14965: signal recognition particle-docking protein FtsY [K03110]
* WS70_15215: preprotein translocase subunit SecB [K03071]
* WS70_02795: signal recognition particle [K03106; EC 3.6.5.4]
* WS70_05695: phospholipase C, phosphocholine-specific [K01114; EC 3.1.4.3]
* WS70_09610: phosphoesterase [K01114; EC 3.1.4.3]
* WS70_15755: phospholipase C, phosphocholine-specific [K01114; EC 3.1.4.3]
* WS70_21180: phospholipase [K01114; EC 3.1.4.3]
* WS70_24375: phosphoesterase [K01114; EC 3.1.4.3]

The pathway described above: Quorum sensing - Burkholderia mayonis
KEGG pathway buu02024
Class: Cellular Processes > Cellular community - prokaryotes

Quorum sensing (QS) is a regulatory system that allows bacteria to share information about cell density and adjust gene expression accordingly. All QS bacteria produce and release chemical signal molecules called autoinducers (AIs) that increase in concentration as a function of cell density. The most commonly studied AIs belong to one of the following three categories: acylated homoserine lactones, also referred to as AI-1, used by Gram-negative bacteria; peptide signals, used by Gram-positive bacteria; and AI-2, used by both Gram-negative and Gram-positive bacteria. QS can be divided into at least 4 steps: production of AIs by the bacterial cell; release of AIs, either actively or passively, into the surrounding environment; recognition of AIs by specific receptors; and leading to changes in gene regulation once they exceed a threshold concentration. The processes controlled by QS include virulence, competence, conjugation, antibiotic production, motility, sporulation, and biofilm formation.
